A KEGG organism pathway
Organism: Acetivibrio saccincola (Prokaryotes > Bacteria > Clostridia > Acetivibrio)
Projected from a reference pathway through KEGG orthologs, so not all of it need apply to this organism.

Reaction sequence 1 (genes listed for only part of it)
1. D-Ribulose 5-phosphate + Formaldehyde => D-arabino-Hex-3-ulose 6-phosphate. Reaction R05338. No gene is listed for this step.
2. D-arabino-Hex-3-ulose 6-phosphate => D-Fructose 6-phosphate. Reaction R05339. No gene is listed for this step.
3. D-Fructose 6-phosphate => D-Fructose 1,6-bisphosphate. ATP + D-Fructose 6-phosphate <=> ADP + D-Fructose 1,6-bisphosphate (R00756, EC 2.7.1.11). Catalysed by 6-phosphofructokinase 1: pfkA (HVS_10870); ATP-dependent phosphofructokinase / diphosphate-dependent phosphofructokinase: pfp (HVS_12560).
4. D-Fructose 1,6-bisphosphate <=> D-Glyceraldehyde 3-phosphate. D-Fructose 1,6-bisphosphate <=> Glycerone phosphate + D-Glyceraldehyde 3-phosphate (R01068, EC 4.1.2.13). Catalysed by fructose-bisphosphate aldolase, class II: fba (HVS_12555).

Further reactions
* Glycine => L-Serine. 5,10-Methylenetetrahydrofolate + Glycine + H2O <=> Tetrahydrofolate + L-Serine (R00945, EC 2.1.2.1). Catalysed by glycine hydroxymethyltransferase: glyA (HVS_07605).
* 2-Phospho-D-glycerate <=> Phosphoenolpyruvate. 2-Phospho-D-glycerate <=> Phosphoenolpyruvate + H2O (R00658, EC 4.2.1.11). Catalysed by enolase 1/2/3: eno (HVS_11815).
* Acetate <=> Acetyl phosphate. ATP + Acetate <=> ADP + Acetyl phosphate (R00315, EC 2.7.2.1). Catalysed by acetate kinase: ackA (HVS_07390).
* Acetyl phosphate <=> Acetyl-CoA. Acetyl-CoA + Orthophosphate <=> CoA + Acetyl phosphate (R00230, EC 2.3.1.8). Catalysed by phosphate acetyltransferase: pta (HVS_07385).
* Acetate <=> Acetyl-CoA. ATP + Acetate + CoA <=> AMP + Diphosphate + Acetyl-CoA (R00235, EC 6.2.1.1). Catalysed by acetyl-CoA synthetase: acsA (HVS_04915).
* 3-Phospho-D-glycerate => 3-Phosphonooxypyruvate. 3-Phospho-D-glycerate + NAD+ <=> 3-Phosphonooxypyruvate + NADH + H+ (R01513, EC 1.1.1.95). Catalysed by D-3-phosphoglycerate dehydrogenase / 2-oxoglutarate reductase: serA (HVS_02505).
* L-Serine => 5,10-Methylenetetrahydromethanopterin. L-Serine + 5,6,7,8-Tetrahydromethanopterin <=> 5,10-Methylenetetrahydromethanopterin + Glycine + H2O (R09099, EC 2.1.2.1). Catalysed by glycine hydroxymethyltransferase: glyA.
* 2-Phospho-D-glycerate <=> 3-Phospho-D-glycerate (R01518, EC 5.4.2.12). Catalysed by 2,3-bisphosphoglycerate-independent phosphoglycerate mutase: gpmI (HVS_12170); 2,3-bisphosphoglycerate-independent phosphoglycerate mutase: HVS_11105.
* Acetyl-CoA => Pyruvate. 2 Reduced ferredoxin + Acetyl-CoA + CO2 + 2 H+ <=> 2 Oxidized ferredoxin + Pyruvate + CoA (R01196, EC 1.2.7.1). Catalysed by pyruvate ferredoxin oxidoreductase alpha subunit: porA (HVS_00120), padG (HVS_08105); pyruvate ferredoxin oxidoreductase beta subunit: padI (HVS_08100), porB (HVS_00125); pyruvate ferredoxin oxidoreductase delta subunit: HVS_08110, porD1 (HVS_00115); pyruvate ferredoxin oxidoreductase gamma subunit: porC1 (HVS_00110), porC3 (HVS_08115).
* Coenzyme F420 => Coenzyme F420-3. ATP + Coenzyme F420 + L-Glutamate <=> ADP + Coenzyme F420-3 + Orthophosphate (R09401, EC 6.3.2.32). Catalysed by gamma-F420-2:alpha-L-glutamate ligase: rimK1 (HVS_08550), rimK2 (HVS_08555).

Compounds on the reference map, across all species
CO2; Pyruvate; Acetyl-CoA; Acetate; Oxaloacetate; Glycine; Glyoxylate; Formate; L-Serine; Formaldehyde; Phosphoenolpyruvate; L-Tyrosine; D-Fructose 6-phosphate; Tetrahydrofolate; Glycerone phosphate; D-Glyceraldehyde 3-phosphate; Methanol; 5,10-Methylenetetrahydrofolate; (S)-Malate; Hydroxypyruvate; Glycerone; 3-Phospho-D-glycerate; D-Ribulose 5-phosphate; Methylamine; Acetyl phosphate; D-Xylulose 5-phosphate; CO; D-Glycerate; 2-Oxoadipate; D-Fructose 1,6-bisphosphate; Tyramine; Dimethylamine; Trimethylamine; Sulfoacetaldehyde; 2-Phospho-D-glycerate; Methanofuran; Coenzyme F420; Formylmethanofuran; O-Phospho-L-serine; S-Formylglutathione; N-Methyl-L-glutamate; Reduced coenzyme F420; Trimethylamine N-oxide; 5,6,7,8-Tetrahydromethanopterin; 5-Formyl-5,6,7,8-tetrahydromethanopterin; Methane; 3-Phosphonooxypyruvate; Coenzyme M; 2-(Methylthio)ethanesulfonate; 5,10-Methenyltetrahydromethanopterin; L-Malyl-CoA; 5,10-Methylenetetrahydromethanopterin; 5-Methyl-5,6,7,8-tetrahydromethanopterin; Coenzyme B; 5-Amino-6-(1-D-ribitylamino)uracil; Coenzyme M 7-mercaptoheptanoylthreonine-phosphate heterodisulfide; 3-Sulfopyruvate; D-arabino-Hex-3-ulose 6-phosphate; (2R)-O-Phospho-3-sulfolactate; (2R)-3-Sulfolactate; S-(Hydroxymethyl)glutathione; (R)-(Homo)2-citrate; 2-Oxopimelate; 2-Oxosuberate; 7-Oxoheptanoic acid; 7-Mercaptoheptanoic acid; 7-Mercaptoheptanoylthreonine; (-)-threo-Iso(homo)2-citrate; (R)-(Homo)3-citrate; (-)-threo-Iso(homo)3-citrate; 5-Methyl-H4SPT; Tetrahydrosarcinapterin; Coenzyme F420-3; Coenzyme F420-1; Coenzyme F420-0; 7,8-Didemethyl-8-hydroxy-5-deazariboflavin; (2S)-Lactyl-2-diphospho-5'-guanosine; (2S)-2-Phospholactate; cis-(Homo)2-aconitate; cis-(Homo)3-aconitate; gamma-Glutamyltyramine; (5-Formylfuran-3-yl)methyl phosphate; [5-(Aminomethyl)furan-3-yl]methyl phosphate; [5-(Aminomethyl)furan-3-yl]methyl diphosphate; (4-{4-[2-(gamma-L-Glutamylamino)ethyl]phenoxymethyl}furan-2-yl)methanamine; 5-Amino-5-(4-hydroxybenzyl)-6-(D-ribitylimino)-5,6-dihydrouracil; Dehydro coenzyme F420-0; Enolpyruvoyl-2-diphospho-5'-guanosine

This pathway is Methane metabolism - Acetivibrio saccincola.
KEGG pathway hsc00680
Class: Metabolism > Energy metabolism

Methane is metabolized principally by methanotrophs and methanogens in the global carbon cycle. Methanotrophs consume methane as the only source of carbon, while methanogens produce methane as a metabolic byproduct. Methylotrophs, which are microorganisms that can obtain energy for growth by oxidizing one-carbon compounds, such as methanol and methane, are situated between methanotrophs and methanogens. Methanogens can obtain energy for growth by converting a limited number of substrates to methane under anaerobic conditions. Three types of methanogenic pathways are known: CO2 to methane, methanol to methane, and acetate to methane. Methanogens use 2-mercaptoethanesulfonate (CoM; coenzyme M) as the terminal methyl carrier in methanogenesis and have four enzymes for CoM biosynthesis. Coenzyme B-Coenzyme M heterodisulfide reductase (Hdr), requiring for the final reaction steps of methanogenic pathway, is divided into two types: cytoplasmic HdrABC in most methanogens and membrane-bound HdrED in Methanosarcina species. In methanotrophs and methyltrophs methane is oxidized to form formaldehyde, which is at the diverging point for further oxidation to CO2 for energy source and assimilation for biosynthesis. There are three pathways that convert formaldehyde to C2 or C3 compounds: serine pathway, ribulose monophosphate pathway, and xylulose monophosphate pathway. The first two pathways are found in prokaryotes and the third is found in yeast. As a special case of methylotrophs, various amines can be used as carbon sources in trimethylamine metabolism.

Related pathways
* Glycolysis / Gluconeogenesis; Pentose phosphate pathway; Glycine, serine and threonine metabolism; Lysine biosynthesis; Glyoxylate and dicarboxylate metabolism; Other carbon fixation pathways; Riboflavin metabolism; Folate biosynthesis; Nitrogen metabolism; Sulfur metabolism
